Isoleucine, leucine, valine biosynthesis in Vagococcus penaei CD276T

Genome GCF_001998885.1 (Bacilli); 3 of 11 orthologous groups present.

- IlvB, Acetolactate synthase large subunit (COG0028; EC 2.2.1.6): BW732_RS04170 (WP_077275601.1, 577 aa), BW732_RS09190 (WP_077276475.1, 554 aa)
- IlvE, Branched-chain amino acid aminotransferase (COG0115; EC 2.6.1.42): BW732_RS02240 (WP_077275265.1, 578 aa), BW732_RS03795 (WP_077275544.1, 342 aa)
- AspB, Alanine aminotransferase (COG0436; EC 2.6.1.2): BW732_RS01555 (WP_077275138.1, 397 aa), BW732_RS03265 (WP_077276857.1, 530 aa), BW732_RS03690 (WP_077275523.1, 405 aa), BW732_RS08195 (WP_077276293.1, 382 aa)
Not found in this genome: IlvA (COG1171), IlvH (COG0440), IlvC (COG0059), IlvD (COG0129), LeuA (COG0119), LeuC (COG0065), LeuD (COG0066), TyrB (COG1448)
